(S)-3-hydroxy-3-methylglutaryl-CoA degradation in Microdochium bolleyi

Class: Metabolic intermediate metabolism. Proteins placed by automatic annotation (unreviewed entries).

Sub-pathway: acetoacetate from (S)-3-hydroxy-3-methylglutaryl-CoA
Step 1 of 1: hydroxymethylglutaryl-CoA lyase (EC 4.1.3.4). Genes: Micbo1qcDRAFT_221743 (A0A136IM53), Micbo1qcDRAFT_230038 (A0A136JJP1)
  (3S)-3-hydroxy-3-methylglutaryl-CoA = acetoacetate + acetyl-CoA [RHEA:24404]
